L-lysine degradation via saccharopine pathway in Neisseria gonorrhoeae FA 1090

Class: Amino-acid degradation. Proteins placed by automatic annotation (unreviewed entries).

Sub-pathway: glutaryl-CoA from L-lysine
Step 6 of 6: dihydrolipoyllysine-residue succinyltransferase (EC 2.3.1.61). Genes: NGO_0916 (Q5F875)
  N(6)-[(R)-dihydrolipoyl]-L-lysyl-[protein] + succinyl-CoA = N(6)-[(R)-S(8)-succinyldihydrolipoyl]-L-lysyl-[protein] + CoA [RHEA:15213]
